Organism: Halovenus carboxidivorans. Proteins placed by automatic annotation (unreviewed entries).

Member: GTP 3',8-cyclase (EC 4.1.99.22). Genes: moaA (GRX03_07160, A0A6B0T942)
  GTP + AH2 + S-adenosyl-L-methionine = (8S)-3',8-cyclo-7,8-dihydroguanosine 5'-triphosphate + 5'-deoxyadenosine + L-methionine + A + H(+) [RHEA:49576]
Member: cyclic pyranopterin monophosphate synthase (EC 4.6.1.17). Genes: moaC (GRX03_05020, A0A6B0T7V1)
  (8S)-3',8-cyclo-7,8-dihydroguanosine 5'-triphosphate = cyclic pyranopterin phosphate + diphosphate [RHEA:49580]
Other members. Genes: GRX03_06740 (A0A6B0T7Y4), GRX03_06735 (A0A6B0T8V7)

Pathway: molybdopterin biosynthesis (cofactor biosynthesis) in Halovenus carboxidivorans.
